Protein biosynthesis > organelle machinery > mitochondrial ribosome > large ribosomal subunit proteome > component mtRPL20
Punica granatum, MapMan bin assignment (PLAZA 5.0)

Identifier: 17.7.1.1.19
Parent bin: Protein biosynthesis > organelle machinery > mitochondrial ribosome > large ribosomal subunit proteome

Genes assigned to this bin (17):
- PGR142G3851
- PGR142G0749
- PGR073G0004
- PGR142G2683
- PGR142G0123
- PGR142G2466
- PGR142G2293
- PGR142G0707
- PGR073G0006
- PGR142G1158
- PGR073G0005
- PGR073G0001
- PGR142G0549
- PGR142G2495
- PGR087G0004
- PGR142G2513
- PGR087G0002
